# Steroid degradation - Acidovorax temperans
KEGG pathway atem00984
Organism: Acidovorax temperans (Prokaryotes > Bacteria > Betaproteobacteria > Acidovorax)
The steps and any description are KEGG's general ones. This genome's genes are matched to them by orthology.
Class: Metabolism > Xenobiotics biodegradation and metabolism

[Reactions]
  (2E)-3-[(3aS,4S,5R,7aS)-5-Hydroxy-7a-methyl-1-oxooctahydro-1H-inden-4-yl]prop-2-enoyl-CoA => 3-[(3aS,4S,5R,7aS)-5-Hydroxy-7a-methyl-1-oxooctahydro-1H-inden-4-yl]-3-hydroxypropanoyl-CoA. (2E)-3-[(3aS,4S,5R,7aS)-5-Hydroxy-7a-methyl-1-oxooctahydro-1H-inden-4-yl]prop-2-enoyl-CoA + H2O <=> 3-[(3aS,4S,5R,7aS)-5-Hydroxy-7a-methyl-1-oxooctahydro-1H-inden-4-yl]-3-hydroxypropanoyl-CoA (R13477, EC 4.2.1.-). Catalysed by enoyl-CoA hydratase: PQV96_15570.
  3-[(3aS,4S,5R,7aS)-5-Hydroxy-7a-methyl-1-oxooctahydro-1H-inden-4-yl]-3-oxopropanoyl-CoA => Acetyl-CoA + (3aS,4S,5R,7aS)-5-Hydroxy-7a-methyl-1-oxooctahydro-1H-indene-4-carboxyl-CoA. 3-[(3aS,4S,5R,7aS)-5-Hydroxy-7a-methyl-1-oxooctahydro-1H-inden-4-yl]-3-oxopropanoyl-CoA + CoA <=> (3aS,4S,5R,7aS)-5-Hydroxy-7a-methyl-1-oxooctahydro-1H-indene-4-carboxyl-CoA + Acetyl-CoA (R13479, EC 2.3.1.16). Catalysed by acetyl-CoA acyltransferase: PQV96_07015, PQV96_11875, PQV96_17000, PQV96_17545.
  9-Carboxy-6-methyl-3,7-dioxononanoyl-CoA => Acetyl-CoA + 7-Carboxy-4-methyl-5-oxoheptanoyl-CoA. 9-Carboxy-6-methyl-3,7-dioxononanoyl-CoA + CoA <=> 7-Carboxy-4-methyl-5-oxoheptanoyl-CoA + Acetyl-CoA (R13483, EC 2.3.1.16). Catalysed by acetyl-CoA acyltransferase: PQV96_07015, PQV96_11875, PQV96_17000, PQV96_17545.
  3,24-Dioxocholest-4-en-26-oyl-CoA => Propanoyl-CoA + 3-Oxochol-4-en-24-oyl-CoA. 3,24-Dioxocholest-4-en-26-oyl-CoA + CoA <=> 3-Oxochol-4-en-24-oyl-CoA + Propanoyl-CoA (R13467, EC 2.3.1.16). Catalysed by acetyl-CoA acyltransferase: PQV96_07015, PQV96_11875, PQV96_17000, PQV96_17545.
  3,22-Dioxochol-4-en-24-oyl-CoA => Acetyl-CoA + 3-Oxopregnene-20-carboxyl-CoA. 3,22-Dioxochol-4-en-24-oyl-CoA + CoA <=> 3-Oxopregnene-20-carboxyl-CoA + Acetyl-CoA (R13471, EC 2.3.1.16). Catalysed by acetyl-CoA acyltransferase: PQV96_07015, PQV96_11875, PQV96_17000, PQV96_17545.
